Pathway: Vancomycin resistance - Streptantibioticus cattleyicolor NRRL 8057 = DSM 46488
KEGG pathway sct01502
Organism: Streptantibioticus cattleyicolor NRRL 8057 = DSM 46488 (Prokaryotes > Bacteria > Actinomycetota > Streptantibioticus)
Projected from a reference pathway through KEGG orthologs, so not all of it need apply to this organism.
Class: Human Diseases > Drug resistance: antimicrobial

Genes:
  SCAT_0154: putative dipeptidase [K08641; EC 3.4.13.22]
  ddl (SCAT_4394): D-alanine--D-alanine ligase [K01921; EC 6.3.2.4]
  alr (SCAT_3633): Alanine racemase [K01775; EC 5.1.1.1]
  murF (SCAT_1205): UDP-N-acetylmuramoyl-tripeptide--D-alanyl-D-alanine ligase [K01929; EC 6.3.2.10]
  mraY (SCAT_1204): phospho-N-acetylmuramoyl-pentapeptide transferase [K01000; EC 2.7.8.13]
  SCAT_0318: N-acetylglucosaminyl transferase [K02563; EC 2.4.1.227]
  murG (SCAT_1201): UDP-N-acetylglucosamine--N-acetylmuramyl-(pentapeptide) pyrophosphoryl-undecaprenol N-acetylglucosamine transferase [K02563; EC 2.4.1.227]
  SCAT_1346: conserved membrane protein of unknown function [K18353]
